Organism: Avicennia marina
Source: MapMan bin assignment (PLAZA 5.0)

Genes assigned to this bin (1):
- MSTRG.6899

MapMan bin: Amino acid metabolism > degradation > branched-chain amino acid > acyl-CoA dehydrogenase oxidation > ETF electron transfer flavoprotein heterodimer > subunit alpha
Identifier: 4.2.7.8.1.1
Parent bin: Amino acid metabolism > degradation > branched-chain amino acid > acyl-CoA dehydrogenase oxidation > ETF electron transfer flavoprotein heterodimer
